NAD(+) biosynthesis in Xenopus laevis

Class: Cofactor biosynthesis. Proteins placed by automatic annotation (unreviewed entries).

Sub-pathway: nicotinamide D-ribonucleotide from 5-phospho-alpha-D-ribose 1-diphosphate and nicotinamide
Step 1 of 1: nicotinamide phosphoribosyltransferase (EC 2.4.2.12). Genes: nampt.L (Q5FWL1), nampt.S (Q6NRZ2), LOC398502 (Q7ZX95)
  beta-nicotinamide D-ribonucleotide + diphosphate = 5-phospho-alpha-D-ribose 1-diphosphate + nicotinamide + H(+) [RHEA:16149]

Sub-pathway: nicotinate D-ribonucleotide from nicotinate
Step 1 of 1: nicotinate phosphoribosyltransferase (EC 6.3.4.21). Genes: naprt.S (A0A1L8FU36)
  5-phospho-alpha-D-ribose 1-diphosphate + nicotinate + ATP + H2O = nicotinate beta-D-ribonucleotide + ADP + phosphate + diphosphate [RHEA:36163]

Sub-pathway: quinolinate from L-kynurenine
Step 1 of 3: kynurenine 3-monooxygenase (EC 1.14.13.9). Genes: kmo.L (A0A1L8G8P1)
  L-kynurenine + NADPH + O2 + H(+) = 3-hydroxy-L-kynurenine + NADP(+) + H2O [RHEA:20545]
Step 3 of 3: 3-hydroxyanthranilate 3,4-dioxygenase (EC 1.13.11.6). Genes: haao.L (A0A1L8G5X2)
  3-hydroxyanthranilate + O2 = (2Z,4Z)-2-amino-3-carboxymuconate 6-semialdehyde [RHEA:17953]

Sub-pathway: nicotinate D-ribonucleotide from quinolinate
Step 1 of 1: nicotinate-nucleotide diphosphorylase (carboxylating) (EC 2.4.2.19). Genes: qprt.L (Q6AZR1)
  nicotinate beta-D-ribonucleotide + CO2 + diphosphate = quinolinate + 5-phospho-alpha-D-ribose 1-diphosphate + 2 H(+) [RHEA:12733]

Sub-pathway: deamido-NAD(+) from nicotinate D-ribonucleotide
Step 1 of 1: nicotinate-nucleotide adenylyltransferase (EC 2.7.7.18); nicotinamide-nucleotide adenylyltransferase (EC 2.7.7.1). Genes: nmnat1.L (A1L2U2), nmnat2.S (A0A8J1KMI4), nmnat2.L (A0A8J1MX41)
  nicotinate beta-D-ribonucleotide + ATP + H(+) = deamido-NAD(+) + diphosphate [RHEA:22860]
  beta-nicotinamide D-ribonucleotide + ATP + H(+) = diphosphate + NAD(+) [RHEA:21360]

Sub-pathway: NAD(+) from deamido-NAD(+) (L-Gln route)
Step 1 of 1: NAD(+) synthase (glutamine-hydrolyzing) (EC 6.3.5.1). Genes: nadsyn1.L (A0A1L8GIT4)
  deamido-NAD(+) + L-glutamine + ATP + H2O = L-glutamate + AMP + diphosphate + NAD(+) + H(+) [RHEA:24384]

Not placed at a step:
Other members. Genes: nampt.S (A0A8J0PSF5), nampt.L (A0A8J0Q502), nmnat1.L (A0A8J0Q776)
